Pentose phosphate pathway - Halyomorpha halys (brown marmorated stink bug)
KEGG pathway hhal00030
Organism: Halyomorpha halys (brown marmorated stink bug) (Eukaryotes > Animals > Insects > other Insecta)
The steps and any description are KEGG's general ones. This genome's genes are matched to them by orthology.
Class: Metabolism > Carbohydrate metabolism

The pentose phosphate pathway is a process of glucose turnover that produces NADPH as reducing equivalents and pentoses as essential parts of nucleotides. There are two different phases in the pathway. One is irreversible oxidative phase in which glucose-6P is converted to ribulose-5P by oxidative decarboxylation, and NADPH is generated. The other is reversible non-oxidative phase in which phosphorylated sugars are interconverted to generate xylulose-5P, ribulose-5P, and ribose-5P. Phosphoribosyl pyrophosphate (PRPP) formed from ribose-5P is an activated compound used in the biosynthesis of histidine and purine/pyrimidine nucleotides. This pathway map also shows the Entner-Doudoroff pathway where 6-P-gluconate is dehydrated and then cleaved into pyruvate and glyceraldehyde-3P.

## Pentose phosphate pathway, oxidative phase, glucose-6P => ribulose-5P (module M00006, complete in this genome)
(1) beta-D-Glucose 6-phosphate => D-Glucono-1,5-lactone 6-phosphate. beta-D-Glucose 6-phosphate + NADP+ <=> D-Glucono-1,5-lactone 6-phosphate + NADPH + H+ (R02736, EC 1.1.1.363, 1.1.1.49). Catalysed by glucose-6-phosphate 1-dehydrogenase: Zw (106688739). Alternatively: beta-D-Glucose 6-phosphate + NAD+ <=> D-Glucono-1,5-lactone 6-phosphate + NADH + H+ (R10907, EC 1.1.1.363). Catalysed by glucose-6-phosphate 1-dehydrogenase: Zw.
(2) D-Glucono-1,5-lactone 6-phosphate => 6-Phospho-D-gluconate. D-Glucono-1,5-lactone 6-phosphate + H2O <=> 6-Phospho-D-gluconate (R02035, EC 3.1.1.31). Catalysed by 6-phosphogluconolactonase: Pgls (106685442).
(3) 6-Phospho-D-gluconate => D-Ribulose 5-phosphate. 6-Phospho-D-gluconate + NADP+ <=> D-Ribulose 5-phosphate + CO2 + NADPH + H+ (R01528, EC 1.1.1.44). Catalysed by 6-phosphogluconate dehydrogenase: Pgd (106684795). Alternatively: 6-Phospho-D-gluconate + NAD+ <=> D-Ribulose 5-phosphate + CO2 + NADH + H+ (R10221, EC 1.1.1.343). Catalysed by 6-phosphogluconate dehydrogenase: Pgd.

## Pentose phosphate pathway, non-oxidative phase, fructose-6P => ribose-5P (module M00007, complete in this genome)
(1) D-Fructose 6-phosphate + D-Glyceraldehyde 3-phosphate <=> D-Erythrose 4-phosphate + D-Xylulose 5-phosphate (R01067, EC 2.2.1.1). Catalysed by transketolase: 106682853.
(2) D-Erythrose 4-phosphate + D-Fructose 6-phosphate <=> Sedoheptulose 7-phosphate + D-Glyceraldehyde 3-phosphate. Reaction R08575. No gene is listed for this step.
(3) Sedoheptulose 7-phosphate + D-Glyceraldehyde 3-phosphate <=> D-Ribose 5-phosphate + D-Xylulose 5-phosphate (R01641, EC 2.2.1.1). Catalysed by transketolase: 106682853.
(4) D-Xylulose 5-phosphate <=> D-Ribulose 5-phosphate. D-Ribulose 5-phosphate <=> D-Xylulose 5-phosphate (R01529, EC 5.1.3.1). Catalysed by ribulose-phosphate 3-epimerase: Rpe (106677057).
(5) D-Ribulose 5-phosphate <=> D-Ribose 5-phosphate. D-Ribose 5-phosphate <=> D-Ribulose 5-phosphate (R01056, EC 5.3.1.6). Catalysed by ribose 5-phosphate isomerase A: Rpi (106677288).

## Pentose phosphate pathway (Pentose phosphate cycle) (module M00004, partly present)
(1) beta-D-Glucose 6-phosphate => D-Glucono-1,5-lactone 6-phosphate. Reaction R02736 (Zw), as in step 1 of module M00006. Alternatively: Reaction R10907 (Zw), as in step 1 of module M00006.
(2) D-Glucono-1,5-lactone 6-phosphate => 6-Phospho-D-gluconate. Reaction R02035 (Pgls), as in step 2 of module M00006.
(3) 6-Phospho-D-gluconate => D-Ribulose 5-phosphate. Reaction R01528 (Pgd), as in step 3 of module M00006. Alternatively: Reaction R10221 (Pgd), as in step 3 of module M00006.
(4) D-Ribulose 5-phosphate <=> D-Xylulose 5-phosphate. Reaction R01529 (Rpe), as in step 4 of module M00007.
(5) From the product of step 3: D-Ribulose 5-phosphate <=> D-Ribose 5-phosphate. Reaction R01056 (Rpi), as in step 5 of module M00007.
(6) D-Ribose 5-phosphate + D-Xylulose 5-phosphate <=> Sedoheptulose 7-phosphate + D-Glyceraldehyde 3-phosphate. Reaction R01641 (106682853), as in step 3 of module M00007.
(7) Sedoheptulose 7-phosphate + D-Glyceraldehyde 3-phosphate <=> D-Erythrose 4-phosphate + D-Fructose 6-phosphate. Reaction R08575. No gene is listed for this step.
(8) D-Erythrose 4-phosphate + D-Xylulose 5-phosphate <=> D-Fructose 6-phosphate + D-Glyceraldehyde 3-phosphate. Reaction R01067 (106682853), as in step 1 of module M00007.
(9) D-Fructose 6-phosphate <=> alpha-D-Glucose 6-phosphate. alpha-D-Glucose 6-phosphate <=> D-Fructose 6-phosphate (R13199, EC 5.3.1.9). Catalysed by glucose-6-phosphate isomerase: Pgi (106684829).
(10) alpha-D-Glucose 6-phosphate <=> beta-D-Glucose 6-phosphate (R02739, EC 5.3.1.9). Catalysed by glucose-6-phosphate isomerase: Pgi.

## Further reactions
D-Fructose 6-phosphate => D-Fructose 1,6-bisphosphate. ATP + D-Fructose 6-phosphate <=> ADP + D-Fructose 1,6-bisphosphate (R00756, EC 2.7.1.11). Catalysed by 6-phosphofructokinase 1: Pfk (106687985).
D-Fructose 1,6-bisphosphate <=> D-Glyceraldehyde 3-phosphate. D-Fructose 1,6-bisphosphate <=> Glycerone phosphate + D-Glyceraldehyde 3-phosphate (R01068, EC 4.1.2.13). Catalysed by fructose-bisphosphate aldolase, class I: Ald1 (106686245), 106688151, 106690996, 106691417.
D-Ribose 5-phosphate <=> 5-Phospho-alpha-D-ribose 1-diphosphate. ATP + D-Ribose 5-phosphate <=> AMP + 5-Phospho-alpha-D-ribose 1-diphosphate (R01049, EC 2.7.6.1). Catalysed by ribose-phosphate pyrophosphokinase: Prps (106689316).
D-Fructose 1,6-bisphosphate => D-Fructose 6-phosphate. D-Fructose 1,6-bisphosphate + H2O <=> D-Fructose 6-phosphate + Orthophosphate (R00762, EC 3.1.3.11). Catalysed by fructose-1,6-bisphosphatase I: 106692367, 106692371, 106692375, 106692386, 106692387.
alpha-D-Glucose 6-phosphate <=> beta-D-Fructose 6-phosphate (R02740, EC 5.3.1.9). Catalysed by glucose-6-phosphate isomerase: Pgi.
D-Glycerate => 2-Phospho-D-glycerate. D-Glycerate + ATP <=> 2-Phospho-D-glycerate + ADP (R08572, EC 2.7.1.165). Catalysed by glycerate 2-kinase: 106678743.
D-Glucono-1,5-lactone => D-Gluconic acid. D-Glucono-1,5-lactone + H2O <=> D-Gluconic acid (R01519, EC 3.1.1.17). Catalysed by gluconolactonase: 106678165.
D-Ribose <=> D-Ribose 5-phosphate. ATP + D-Ribose <=> ADP + D-Ribose 5-phosphate (R01051, EC 2.7.1.15). Catalysed by ribokinase: 106677344.
alpha-D-Ribose 1-phosphate <=> D-Ribose 5-phosphate (R01057, EC 5.4.2.2, 5.4.2.7). Catalysed by phosphoglucomutase: Pgm1 (106690810); phosphoglucomutase / phosphopentomutase: Pgm2a (106687342).
Sedoheptulose => Sedoheptulose 7-phosphate. ATP + Sedoheptulose <=> ADP + Sedoheptulose 7-phosphate (R01844, EC 2.7.1.14). Catalysed by sedoheptulokinase: 106691915.
2-Deoxy-D-ribose 1-phosphate <=> 2-Deoxy-D-ribose 5-phosphate (R02749, EC 5.4.2.7). Catalysed by phosphoglucomutase / phosphopentomutase: Pgm2a.
2-Deoxy-D-ribose 5-phosphate <=> D-Glyceraldehyde 3-phosphate. 2-Deoxy-D-ribose 5-phosphate <=> D-Glyceraldehyde 3-phosphate + Acetaldehyde (R01066, EC 4.1.2.4). Catalysed by deoxyribose-phosphate aldolase: Dera (106691313).
Deoxyribose <=> 2-Deoxy-D-ribose 5-phosphate. 2-Deoxy-D-ribose 5-phosphate + ADP <=> Deoxyribose + ATP (R02750, EC 2.7.1.15). Catalysed by ribokinase: 106677344.

## Modules complete in this genome
PRPP biosynthesis, ribose-5P => PRPP (M00005)
Pentose phosphate pathway, oxidative phase, glucose-6P => ribulose-5P (M00006)
Pentose phosphate pathway, non-oxidative phase, fructose-6P => ribose-5P (M00007)
